MapMan bin: Phytohormone action > signalling peptides > CRP (cysteine-rich-peptide) category > RALF/RALFL-peptide activity > receptor CrRLK1L chaperone (LLG)
Species: Brassica napus
Database: MapMan bin assignment (PLAZA 5.0)
Identifier: 11.10.2.4.3
Parent bin: Phytohormone action > signalling peptides > CRP (cysteine-rich-peptide) category > RALF/RALFL-peptide activity

Genes assigned to this bin (22):
A08p20150, C03p16050, C09p07700, A10p13380, C08p10740, A09p06940, A01p33340, A10p13390, C01p24760, A01p19680, C09p47380, C09p07670, C02p15460, A03p57990, C07p56110, A03p13670, A02p09330, C09p47340, C03p16010, A03p56720, A09p06930, C07p54930
